# Cell wall organisation > pectin > rhamnogalacturonan II > biosynthesis > 2-keto-3-deoxymanno-octulosonic acid (KDO) biosynthesis > CMP-KDO synthetase

Organism: Avicennia marina
Source: MapMan bin assignment (PLAZA 5.0)

Genes assigned to this bin (2):
- MSTRG.15225
- MSTRG.12913

Identifier: 21.3.3.1.2.3
Parent bin: Cell wall organisation > pectin > rhamnogalacturonan II > biosynthesis > 2-keto-3-deoxymanno-octulosonic acid (KDO) biosynthesis
